Nucleotide excision repair - Thiospirochaeta perfilievii
KEGG pathway sper03420
Organism: Thiospirochaeta perfilievii (Prokaryotes > Bacteria > Spirochaetota > Thiospirochaeta)
Derived from the reference map by orthology, which does not show that the pathway is active here.
Class: Genetic Information Processing > Replication and repair

[Genes]
- mfd (EW093_15570): transcription-repair coupling factor [K03723; EC 5.6.2.4]
- uvrA (EW093_14445): excinuclease ABC subunit UvrA [K03701]
- uvrB (EW093_16945): excinuclease ABC subunit B [K03702]
- uvrC (EW093_08855): excinuclease ABC subunit UvrC [K03703]
- EW093_11880: hypothetical protein [K03657; EC 5.6.2.4]
- EW093_15220: AAA family ATPase [K03657; EC 5.6.2.4]
- polA (EW093_13605): DNA polymerase I [K02335; EC 2.7.7.7]
- EW093_15680: hypothetical protein [K01972; EC 6.5.1.2]
- EW093_04195: DEAD/DEAH box helicase [K10843; EC 5.6.2.4]
- EW093_14390: ATP-dependent DNA helicase [K10844; EC 5.6.2.3]
